A KEGG organism pathway
Organism: Lactococcus formosensis (Prokaryotes > Bacteria > Bacilli > Lactococcus)
Projected from a reference pathway through KEGG orthologs, so not all of it need apply to this organism.
Only part of this genome's gene assignments is listed here.

[Reactions]
  D-Glucose 1-phosphate => dTDP-glucose. dTTP + D-Glucose 1-phosphate <=> Diphosphate + dTDP-glucose (R02328, EC 2.7.7.24). Catalysed by glucose-1-phosphate thymidylyltransferase: rfbA (LMK00_00515).
  dTDP-glucose => dTDP-4-oxo-6-deoxy-D-glucose. dTDP-glucose <=> dTDP-4-oxo-6-deoxy-D-glucose + H2O (R06513, EC 4.2.1.46). Catalysed by dTDP-glucose 4,6-dehydratase: rfbB (LMK00_00530).

This pathway is Acarbose and validamycin biosynthesis - Lactococcus formosensis.
KEGG pathway lfo00525
Class: Metabolism > Biosynthesis of other secondary metabolites
